UDP-alpha-D-xylose biosynthesis in Reticulomyxa filosa

Class: Nucleotide-sugar biosynthesis. Proteins placed by automatic annotation (unreviewed entries).

Sub-pathway: UDP-alpha-D-xylose from UDP-alpha-D-glucuronate
Step 1 of 1: UDP-glucuronate decarboxylase (EC 4.1.1.35). Genes: RFI_30119 (X6M064)
  UDP-alpha-D-glucuronate + H(+) = UDP-alpha-D-xylose + CO2 [RHEA:23916]
